UDP-N-acetyl-alpha-D-glucosamine biosynthesis in Chryseomicrobium excrementi

Class: Nucleotide-sugar biosynthesis. Proteins placed by automatic annotation (unreviewed entries).

Sub-pathway: UDP-N-acetyl-alpha-D-glucosamine from N-acetyl-alpha-D-glucosamine 1-phosphate
Step 1 of 1: UDP-N-acetylglucosamine diphosphorylase (EC 2.7.7.23); glucosamine-1-phosphate N-acetyltransferase (EC 2.3.1.157). Genes: glmU (CQS04_13110, A0A2M9EWQ5)
  N-acetyl-alpha-D-glucosamine 1-phosphate + UTP + H(+) = UDP-N-acetyl-alpha-D-glucosamine + diphosphate [RHEA:13509]
  alpha-D-glucosamine 1-phosphate + acetyl-CoA = N-acetyl-alpha-D-glucosamine 1-phosphate + CoA + H(+) [RHEA:13725]
